Organism: Pedobacter caeni. Proteins placed by automatic annotation (unreviewed entries).

Sub-pathway: malonyl-CoA from acetyl-CoA
Step 1 of 1: biotin carboxylase (EC 6.3.4.14). Genes: SAMN04488522_108248 (A0A1M5NTL4)
  N(6)-biotinyl-L-lysyl-[protein] + hydrogencarbonate + ATP = N(6)-carboxybiotinyl-L-lysyl-[protein] + ADP + phosphate + H(+) [RHEA:13501]
Step 1 of 1: acetyl-CoA carboxytransferase (EC 2.1.3.15). Genes: accA (SAMN04488522_103461, A0A1M5E168), accD (SAMN04488522_104556, A0A1M5H8Y9)
  N(6)-carboxybiotinyl-L-lysyl-[protein] + acetyl-CoA = N(6)-biotinyl-L-lysyl-[protein] + malonyl-CoA [RHEA:54728]

Not placed at a step:
Other members. Genes: SAMN04488522_102391 (A0A1M4ZP74)

Pathway: malonyl-CoA biosynthesis (lipid metabolism) in Pedobacter caeni.
